# Photosynthesis > photorespiration > glycine cleavage system > T-protein aminomethyltransferase component

Organism: Galdieria sulphuraria
Source: MapMan bin assignment (Mercator4 X4, Ensembl Plants 39)

Genes assigned to this bin (2):
- Gasu_57610 (aminomethyltransferase)
- Gasu_62600 (aminomethyltransferase)

Identifier: 1.3.4.2
Parent bin: Photosynthesis > photorespiration > glycine cleavage system
